Organism: Roseivivax isoporae LMG 25204. Proteins placed by automatic annotation (unreviewed entries).

Member: glucosamine-1-phosphate N-acetyltransferase (EC 2.3.1.157); UDP-N-acetylglucosamine diphosphorylase (EC 2.7.7.23). Genes: glmU (RISW2_23250, X7F9I0)
  alpha-D-glucosamine 1-phosphate + acetyl-CoA = N-acetyl-alpha-D-glucosamine 1-phosphate + CoA + H(+) [RHEA:13725]
  N-acetyl-alpha-D-glucosamine 1-phosphate + UTP + H(+) = UDP-N-acetyl-alpha-D-glucosamine + diphosphate [RHEA:13509]
Member: UDP-3-O-(3-hydroxymyristoyl)glucosamine N-acyltransferase (EC 2.3.1.191). Genes: lpxD (RISW2_21530, X7FCP6)
  a UDP-3-O-[(3R)-3-hydroxyacyl]-alpha-D-glucosamine + a (3R)-hydroxyacyl-[ACP] = a UDP-2-N,3-O-bis[(3R)-3-hydroxyacyl]-alpha-D-glucosamine + holo-[ACP] + H(+) [RHEA:53836]

Pathway: LPS lipid A biosynthesis (bacterial outer membrane biogenesis) in Roseivivax isoporae LMG 25204.
